Organism: Gallus gallus

Receptors in cell-cell communication lists:
LOC769174: listed by ConnectomeDB2025; inferred from the human pair; PMID 25458834, 29853539

Ligand: PDPN